Organism: Mycobacterium uberis. Proteins placed by automatic annotation (unreviewed entries).

Sub-pathway: 2-hydroxy-3-oxobutyl phosphate from D-ribulose 5-phosphate
Step 1 of 1: 3,4-dihydroxy-2-butanone-4-phosphate synthase (EC 4.1.99.12); GTP cyclohydrolase II (EC 3.5.4.25). Genes: ribBA (MUBE_12130, A0A3E1HEB8)
  D-ribulose 5-phosphate = (2S)-2-hydroxy-3-oxobutyl phosphate + formate + H(+) [RHEA:18457]
  GTP + 4 H2O = 2,5-diamino-6-hydroxy-4-(5-phosphoribosylamino)-pyrimidine + formate + 2 phosphate + 3 H(+) [RHEA:23704]

Sub-pathway: 5-amino-6-(D-ribitylamino)uracil from GTP
Step 2 of 4: diaminohydroxyphosphoribosylaminopyrimidine deaminase (EC 3.5.4.26); 5-amino-6-(5-phosphoribosylamino)uracil reductase (EC 1.1.1.193). Genes: ribD (MUBE_12110, A0A3E1HEB9)
  2,5-diamino-6-hydroxy-4-(5-phosphoribosylamino)-pyrimidine + H2O + H(+) = 5-amino-6-(5-phospho-D-ribosylamino)uracil + NH4(+) [RHEA:21868]
  5-amino-6-(5-phospho-D-ribitylamino)uracil + NADP(+) = 5-amino-6-(5-phospho-D-ribosylamino)uracil + NADPH + H(+) [RHEA:17845]

Sub-pathway: riboflavin from 2-hydroxy-3-oxobutyl phosphate and 5-amino-6-(D-ribitylamino)uracil
Step 1 of 2: 6,7-dimethyl-8-ribityllumazine synthase (EC 2.5.1.78). Genes: ribH (MUBE_12135, A0A3E1HE81)
  (2S)-2-hydroxy-3-oxobutyl phosphate + 5-amino-6-(D-ribitylamino)uracil = 6,7-dimethyl-8-(1-D-ribityl)lumazine + phosphate + 2 H2O + H(+) [RHEA:26152]

Pathway: riboflavin biosynthesis (cofactor biosynthesis) in Mycobacterium uberis.
